Organism: Trochodendron aralioides
Source: MapMan bin assignment (PLAZA 5.0)

Genes assigned to this bin (23):
TAR365G1170, TAR374G1336, TAR622G0741, TAR622G1154, TAR622G1325, TAR624G0234, TAR624G0350, TAR624G0605, TAR624G1335, TAR626G0513, TAR627G0100, TAR627G0385, TAR627G0442, TAR627G0719, TAR627G1111, TAR627G1177, TAR629G0120, TAR629G1303, TAR629G1705, TAR629G2592, TAR629G3018, TAR633G1752, TAR636G2708

MapMan bin: Protein modification > phosphorylation > TKL protein kinase superfamily > protein kinase (DUF26)
Identifier: 18.4.1.17
Parent bin: Protein modification > phosphorylation > TKL protein kinase superfamily
